A KEGG organism pathway
Organism: Coprinopsis cinerea (gray shag) (Eukaryotes > Fungi > Basidiomycetes > Agaricomycetes)
Genes are placed on KEGG's reference pathway by orthology. The organism may not use every step.

## Genes
- CC1G_00529: hypothetical protein [K03469; EC 3.1.26.4]
- CC1G_01113: replication factor-A protein 1 [K07466]
- CC1G_05633: PCNA [K04802]
- CC1G_11474: DNA replication helicase dna2 [K10742; EC 5.6.2.3, 3.1.-.-]
- CC1G_08033: flap endonuclease-1 [K04799; EC 3.1.-.-]
- CC1G_07679: hypothetical protein [K04799; EC 3.1.-.-]
- CC1G_11289: DNA ligase I [K10747; EC 6.5.1.1, 6.5.1.6, 6.5.1.7]
- CC1G_05722: DNA polymerase alpha catalytic subunit [K02320; EC 2.7.7.7]
- CC1G_07186: alpha DNA polymerase [K02321]
- CC1G_07347: DNA primase catalytic subunit [K02684; EC 2.7.7.102]
- CC1G_11942: DNA primase large subunit Spp2 [K02685]
- CC1G_05692: delta DNA polymerase [K02327; EC 2.7.7.7]
- CC1G_11690: delta DNA polymerase [K02327; EC 2.7.7.7]
- CC1G_03792: DNA polymerase subunit delta-2 [K02328]
- CC1G_00910: hypothetical protein [K03504]
- CC1G_14810: hypothetical protein [K03505]
- CC1G_09909: DNA polymerase epsilon catalytic subunit A [K02324; EC 2.7.7.7]
- CC1G_00389: epsilon DNA polymerase [K02325; EC 2.7.7.7]
- CC1G_12238: hypothetical protein [K02326; EC 2.7.7.7]
- CC1G_02946: hypothetical protein [K03506; EC 2.7.7.7]
- CC1G_01881: DNA replication licensing factor cdc19 [K02540; EC 5.6.2.3]
- CC1G_10284: ATP dependent DNA helicase [K02541; EC 5.6.2.3]
- CC1G_11443: cell division control protein 54 [K02212; EC 5.6.2.3]
- CC1G_04383: ATP dependent DNA helicase [K02209; EC 5.6.2.3]
- CC1G_01319: mis5 protein [K02542; EC 5.6.2.3]
- CC1G_01238: minichromosome maintenance protein mcm7p [K02210; EC 5.6.2.3]
- CC1G_13904: hypothetical protein [K10739]
- CC1G_02450: hypothetical protein [K10740]
- CC1G_11113: purine nucleotide binding protein [K10754]
- CC1G_01803: replication factor C subunit 4 [K10755]
- CC1G_10825: replication factor C [K10755]
- CC1G_00877: DNA replication factor [K10756]
- CC1G_11164: DNA clamp loader [K10756]
- CC1G_07075: ribonuclease H2 subunit A [K10743; EC 3.1.26.4]
- CC1G_04539: hypothetical protein [K10744]

This pathway is DNA replication - Coprinopsis cinerea (gray shag).
KEGG pathway cci03030
Class: Genetic Information Processing > Replication and repair

A complex network of interacting proteins and enzymes is required for DNA replication. Generally, DNA replication follows a multistep enzymatic pathway. At the DNA replication fork, a DNA helicase (DnaB or MCM complex) precedes the DNA synthetic machinery and unwinds the duplex parental DNA in cooperation with the SSB or RPA. On the leading strand, replication occurs continuously in a 5 to 3 direction, whereas on the lagging strand, DNA replication occurs discontinuously by synthesis and joining of short Okazaki fragments. In prokaryotes, the leading strand replication apparatus consists of a DNA polymerase (pol III core), a sliding clamp (beta), and a clamp loader (gamma delta complex). The DNA primase (DnaG) is needed to form RNA primers. Normally, during replication of the lagging-strand DNA template, an RNA primer is removed either by an RNase H or by the 5 to 3 exonuclease activity of DNA pol I, and the DNA ligase joins the Okazaki fragments. In eukaryotes, three DNA polymerases (alpha, delta, and epsilon) have been identified. DNA primase forms a permanent complex with DNA polymerase alpha. PCNA and RFC function as a clamp and a clamp loader. FEN 1 and RNase H1 remove the RNA from the Okazaki fragments and DNA ligase I joins the DNA.
